Organism: Streptosporangium saharense. Proteins placed by automatic annotation (unreviewed entries).

Sub-pathway: (4-hydroxyphenyl)pyruvate from prephenate (NAD(+) route)
Step 1 of 1: prephenate dehydrogenase (EC 1.3.1.12). Genes: FHS44_002815 (A0A7W7QLC5)
  prephenate + NAD(+) = 3-(4-hydroxyphenyl)pyruvate + CO2 + NADH [RHEA:13869]

Pathway: L-tyrosine biosynthesis (amino-acid biosynthesis) in Streptosporangium saharense.
